1-deoxy-D-xylulose 5-phosphate biosynthesis in Mariprofundus ferrooxydans PV-1

Class: Metabolic intermediate biosynthesis. Proteins placed by automatic annotation (unreviewed entries).

Sub-pathway: 1-deoxy-D-xylulose 5-phosphate from D-glyceraldehyde 3-phosphate and pyruvate
Step 1 of 1: 1-deoxy-D-xylulose-5-phosphate synthase (EC 2.2.1.7). Genes: dxs (SPV1_11251, Q0F186)
  D-glyceraldehyde 3-phosphate + pyruvate + H(+) = 1-deoxy-D-xylulose 5-phosphate + CO2 [RHEA:12605]
